Organism: Aedes aegypti. Proteins placed by automatic annotation (unreviewed entries).

Member: non-specific serine/threonine protein kinase (EC 2.7.11.1). Genes: 5573755 (A0A1S4EVD4)
  L-seryl-[protein] + ATP = O-phospho-L-seryl-[protein] + ADP + H(+) [RHEA:17989]
  L-threonyl-[protein] + ATP = O-phospho-L-threonyl-[protein] + ADP + H(+) [RHEA:46608]
Member: non-specific serine/threonine protein kinase (EC 2.7.11.1). Genes: 5573755 (A0A6I8T3F0)
  L-threonyl-[protein] + ATP = O-phospho-L-threonyl-[protein] + ADP + H(+) [RHEA:46608]
  L-seryl-[protein] + ATP = O-phospho-L-seryl-[protein] + ADP + H(+) [RHEA:17989]
Other members. Genes: 5569077 (A2I859), 5580228 (Q16MR9), 5572199 (Q16VC2), 5572120 (Q16VJ8), 5570203 (Q16ZL3), 5568127 (Q175V9), 5565856 (Q17BB8), 5578765 (Q17ET5), 5578757 (Q17EU4), 5570701 (Q17L78), 5566596 (Q17N85), 5564297 (Q17NT7), A0A0P6IUR8, A0A0P6IW23, A0A0P6IXY3, A0A0P6J124, A0A0P6J4L8, A0A0P6JSJ4, A0A0P6JSM9, 5566283 (A0A1S4EWP4), 5574192 (A0A1S4F1D4), 5565265 (A0A1S4F8D1), 5567112 (A0A1S4FBP6), 5568500 (A0A1S4FF65), 5570137 (A0A1S4FIH6), 5580209 (A0A1S4FUL6), 5578708 (A0A1S4G0H1), 5565024 (A0A1S4G2N6), 5564457 (A0A1S4G862), 5566597 (A0A6I8T3M6), 5568156 (A0A6I8T685), 5575897 (A0A6I8T7E7), 5579439 (A0A6I8T8C1), 5569522 (A0A6I8TA82), 5570553 (A0A6I8TAU2), 5571026 (A0A6I8TGN7), 5570817 (A0A6I8THM4), 5566349 (A0A6I8TKX5), 5571583 (A0A6I8TMJ0), 5576682 (A0A6I8TMU7), 5572351 (A0A6I8TP02), 23687777 (A0A6I8TRA4), 5575004 (A0A6I8TSD9), 5564066 (A0A6I8TTS1), 5576538 (A0A6I8TYJ6), 5566586 (A0A6I8U3B8), 5573069 (A0A6R5HMJ9)

Pathway: protein ubiquitination (protein modification) in Aedes aegypti.
